Organism: Acer truncatum
Source: MapMan bin assignment (PLAZA 5.0)

Genes assigned to this bin (7):
Atru.chr8.1152 Atru.chr12.2194 Atru.chr1.1773 Atru.chr2.300 Atru.chr5.674 Atru.chr3.2183 Atru.chr12.1380

MapMan bin: Protein homeostasis > ubiquitin-proteasome system > ubiquitin-fold protein conjugation > ubiquitin conjugation (ubiquitylation) > ubiquitin-ligase E3 activities > RING-domain E3 ligase activities > E3 ubiquitin ligase (SINA)
Identifier: 19.2.2.1.4.3.5
Parent bin: Protein homeostasis > ubiquitin-proteasome system > ubiquitin-fold protein conjugation > ubiquitin conjugation (ubiquitylation) > ubiquitin-ligase E3 activities > RING-domain E3 ligase activities
